EMBL GEMs Bacillus alkalitelluris DSM 16976: Glutamate metabolism
Organism: Bacillus alkalitelluris DSM 16976
3 reactions and 4 genes.
The model file names no subsystems; reactions are grouped by the subsystem or pathway that their identifiers have in BiGG, VMH, KEGG or MetaCyc, so a group may be only a fragment of its pathway.

- ATP + L-Glutamate + Ammonium => ADP + L-Glutamine + H+ + Phosphate in the cytosol. Glutamine synthetase (EC 6.3.1.2), encoded by WP_078546509.1 or WP_078546959.1.
- L-Glutamine + H2O => L-Glutamate + Ammonium in the cytosol. Glutaminase (EC 6.3.5.5), encoded by WP_078546177.1.
- L-Glutamate + H2O + NAD+ => 2-Oxoglutarate + H+ + NADH + Ammonium in the cytosol. Glutamate dehydrogenase  NAD (EC 1.4.1.4), encoded by WP_078546028.1.

Genes: WP_078546509.1, WP_078546959.1, WP_078546028.1, WP_078546177.1